Galactose metabolism in Helicobacter hepaticus ATCC 51449

Class: Carbohydrate metabolism. Proteins placed by automatic annotation (unreviewed entries).

Member: UDP-glucose 4-epimerase (EC 5.1.3.2). Genes: galE (HH_0380, Q7VJ63)
  UDP-alpha-D-glucose = UDP-alpha-D-galactose [RHEA:22168]
